Benzoate degradation - Micrococcus yunnanensis
KEGG pathway myu00362
Organism: Micrococcus yunnanensis (Prokaryotes > Bacteria > Actinomycetota > Micrococcus)
Genes are placed on KEGG's reference pathway by orthology. The organism may not use every step.
Only part of this genome's gene assignments is listed here.
Class: Metabolism > Xenobiotics biodegradation and metabolism

Reactions
* Cyclohexane-1-carboxylate => trans-4-Hydroxycyclohexanecarboxylate. Cyclohexane-1-carboxylate + 2 Reduced ferredoxin + Oxygen + 2 H+ <=> trans-4-Hydroxycyclohexanecarboxylate + 2 Oxidized ferredoxin + H2O (R13327, EC 1.14.15.40). Catalysed by 3-phenylpropionate/trans-cinnamate dioxygenase ferredoxin reductase component: M8233_09575.
* 3-Oxoadipate => 3-Oxoadipyl-CoA. Succinyl-CoA + 3-Oxoadipate <=> Succinate + 3-Oxoadipyl-CoA (R02990, EC 2.8.3.6). Catalysed by 3-oxoadipate CoA-transferase, alpha subunit: M8233_09595; 3-oxoadipate CoA-transferase, beta subunit: M8233_09590.
* 3-Oxoadipyl-CoA => Succinyl-CoA + Acetyl-CoA. Succinyl-CoA + Acetyl-CoA <=> CoA + 3-Oxoadipyl-CoA (R00829, EC 2.3.1.16). Catalysed by acetyl-CoA acyltransferase: M8233_09270.
* 3,4-Dihydroxybenzoate => 3-Carboxy-cis,cis-muconate. 3,4-Dihydroxybenzoate + Oxygen <=> 3-Carboxy-cis,cis-muconate (R01631, EC 1.13.11.3). Catalysed by protocatechuate 3,4-dioxygenase, alpha subunit: pcaG (M8233_09635); protocatechuate 3,4-dioxygenase, beta subunit: pcaH (M8233_09640).
* 4-Hydroxybenzoate <=> 3,4-Dihydroxybenzoate. 4-Hydroxybenzoate + Oxygen + NADPH + H+ <=> 3,4-Dihydroxybenzoate + NADP+ + H2O (R01298, EC 1.14.13.2). Catalysed by p-hydroxybenzoate 3-monooxygenase: M8233_09645.
* 3-Hydroxypimeloyl-CoA => 3-Oxopimeloyl-CoA. 3-Hydroxypimeloyl-CoA + NAD+ <=> 3-Oxopimeloyl-CoA + NADH + H+ (R05305, EC 1.1.1.35). Catalysed by 3-hydroxyacyl-CoA dehydrogenase / enoyl-CoA hydratase / 3-hydroxybutyryl-CoA epimerase: M8233_09860.
* 3-Oxopimeloyl-CoA => Glutaryl-CoA. 3-Oxopimeloyl-CoA + CoA <=> Glutaryl-CoA + Acetyl-CoA (R05586, EC 2.3.1.16). Catalysed by acetyl-CoA acyltransferase: M8233_09270.
* Glutaryl-CoA => Crotonoyl-CoA. Glutaryl-CoA + Electron-transferring flavoprotein <=> Crotonoyl-CoA + Reduced electron-transferring flavoprotein + CO2 (R02488, EC 1.3.8.6). Catalysed by glutaryl-CoA dehydrogenase: M8233_01250, M8233_01330, M8233_01440, M8233_09280, M8233_09850, M8233_11090.
* Crotonoyl-CoA => (S)-3-Hydroxybutanoyl-CoA. (S)-3-Hydroxybutanoyl-CoA <=> Crotonoyl-CoA + H2O (R03026, EC 4.2.1.17). Catalysed by enoyl-CoA hydratase: M8233_01220; 3-hydroxyacyl-CoA dehydrogenase / enoyl-CoA hydratase / 3-hydroxybutyryl-CoA epimerase: M8233_09860.
* (S)-3-Hydroxybutanoyl-CoA => Acetoacetyl-CoA. (S)-3-Hydroxybutanoyl-CoA + NADP+ <=> Acetoacetyl-CoA + NADPH + H+ (R01976, EC 1.1.1.157). Catalysed by 3-hydroxybutyryl-CoA dehydrogenase: M8233_09725, M8233_09755.
* Acetoacetyl-CoA => Acetyl-CoA. 2 Acetyl-CoA <=> CoA + Acetoacetyl-CoA (R00238, EC 2.3.1.16, 2.3.1.9). Catalysed by acetyl-CoA C-acetyltransferase: M8233_01435, M8233_03530, M8233_05550, M8233_09270, M8233_09865.
